Glycolysis in Gemella haemolysans ATCC 10379

Class: Carbohydrate degradation. Proteins placed by automatic annotation (unreviewed entries).

Sub-pathway: D-glyceraldehyde 3-phosphate and glycerone phosphate from D-glucose
Step 2 of 4: glucose-6-phosphate isomerase (EC 5.3.1.9). Genes: pgi (GEMHA0001_0127, C5NXF0)
  alpha-D-glucose 6-phosphate = beta-D-fructose 6-phosphate [RHEA:11816]
Step 3 of 4: 6-phosphofructokinase (EC 2.7.1.11). Genes: pfkA (GEMHA0001_0891, C5NW80)
  beta-D-fructose 6-phosphate + ATP = beta-D-fructose 1,6-bisphosphate + ADP + H(+) [RHEA:16109]

Sub-pathway: D-glyceraldehyde 3-phosphate from glycerone phosphate
Step 1 of 1: triose-phosphate isomerase (EC 5.3.1.1). Genes: tpiA (GEMHA0001_0744, C5NU93)
  D-glyceraldehyde 3-phosphate = dihydroxyacetone phosphate [RHEA:18585]

Sub-pathway: pyruvate from D-glyceraldehyde 3-phosphate
Step 2 of 5: phosphoglycerate kinase (EC 2.7.2.3). Genes: pgk (GEMHA0001_0745, C5NU94)
  (2R)-3-phosphoglycerate + ATP = (2R)-3-phospho-glyceroyl phosphate + ADP [RHEA:14801]
Step 3 of 5: phosphoglycerate mutase (2,3-diphosphoglycerate-dependent) (EC 5.4.2.11); phosphoglycerate mutase (2,3-diphosphoglycerate-independent) (EC 5.4.2.12). Genes: gpmA (GEMHA0001_0623, C5NYT3)
  (2R)-2-phosphoglycerate = (2R)-3-phosphoglycerate [RHEA:15901]
Step 4 of 5: phosphopyruvate hydratase (EC 4.2.1.11). Genes: eno (GEMHA0001_0743, C5NU92)
  (2R)-2-phosphoglycerate = phosphoenolpyruvate + H2O [RHEA:10164]
Step 5 of 5: pyruvate kinase (EC 2.7.1.40). Genes: GEMHA0001_1479 (C5NVA1), GEMHA0001_0913 (C5NVJ9), pyk (GEMHA0001_0890, C5NW79)
  pyruvate + ATP = phosphoenolpyruvate + ADP + H(+) [RHEA:18157]
